Organism: Thermococcus litoralis DSM 5473. Proteins placed by automatic annotation (unreviewed entries).

Sub-pathway: CoA from (R)-pantothenate
Step 3 of 5: phosphopantothenoylcysteine decarboxylase (EC 4.1.1.36); phosphopantothenate--cysteine ligase (CTP) (EC 6.3.2.5). Genes: coaBC (OCC_11177, H3ZNI7)
  N-[(R)-4-phosphopantothenoyl]-L-cysteine + H(+) = (R)-4'-phosphopantetheine + CO2 [RHEA:16793]
  (R)-4'-phosphopantothenate + L-cysteine + CTP = N-[(R)-4-phosphopantothenoyl]-L-cysteine + CMP + diphosphate + H(+) [RHEA:19397]
Step 4 of 5: pantetheine-phosphate adenylyltransferase (EC 2.7.7.3). Genes: coaD (OCC_00247, H3ZMF0)
  (R)-4'-phosphopantetheine + ATP + H(+) = 3'-dephospho-CoA + diphosphate [RHEA:19801]

Not placed at a step:
Member: 3-methyl-2-oxobutanoate hydroxymethyltransferase (EC 2.1.2.11). Genes: panB (OCC_11809, H3ZNX9)
  (6R)-5,10-methylene-5,6,7,8-tetrahydrofolate + 3-methyl-2-oxobutanoate + H2O = 2-dehydropantoate + (6S)-5,6,7,8-tetrahydrofolate [RHEA:11824]
Member: 2-dehydropantoate 2-reductase (EC 1.1.1.169). Genes: OCC_08340 (H3ZKQ0)
  (R)-pantoate + NADP(+) = 2-dehydropantoate + NADPH + H(+) [RHEA:16233]
  (R)-pantoate + NAD(+) = 2-dehydropantoate + NADH + H(+) [RHEA:61292]
Member: aspartate 1-decarboxylase (EC 4.1.1.11). Genes: mfnA (OCC_10103, H3ZLI1)
  L-aspartate + H(+) = beta-alanine + CO2 [RHEA:19497]
Member: 4-phosphopantoate--beta-alanine ligase (EC 6.3.2.36). Genes: OCC_04345 (H3ZPL3)
  (R)-4-phosphopantoate + beta-alanine + ATP = (R)-4'-phosphopantothenate + AMP + diphosphate + H(+) [RHEA:27930]
Member: pantoate kinase (EC 2.7.1.169). Genes: OCC_10140 (H3ZN24)
  (R)-pantoate + ATP = (R)-4-phosphopantoate + ADP + H(+) [RHEA:28246]
Member: GTP-dependent dephospho-CoA kinase (EC 2.7.1.237). Genes: OCC_01504 (H3ZLM6)
  3'-dephospho-CoA + GTP = GDP + CoA + H(+) [RHEA:61156]

Pathway: coenzyme A biosynthesis (cofactor biosynthesis) in Thermococcus litoralis DSM 5473.
